GDP-L-fucose biosynthesis via de novo pathway in Nelumbo nucifera

Class: Nucleotide-sugar biosynthesis. Proteins placed by automatic annotation (unreviewed entries).

Sub-pathway: GDP-L-fucose from GDP-alpha-D-mannose
Step 2 of 2: GDP-L-fucose synthase (EC 1.1.1.271). Genes: LOC104586963 (A0A1U7YXB5), HUJ06_013390 (A0A822Z2Q3)
  GDP-beta-L-fucose + NADP(+) = GDP-4-dehydro-alpha-D-rhamnose + NADPH + H(+) [RHEA:18885]
